MapMan bin: Coenzyme metabolism > iron-sulfur cluster assembly machinery > cytosolic CIA system > transfer phase > assembly factor (NAR1)
Species: Triticum turgidum
Database: MapMan bin assignment (PLAZA 5.0)
Identifier: 7.11.3.2.4
Parent bin: Coenzyme metabolism > iron-sulfur cluster assembly machinery > cytosolic CIA system > transfer phase

Genes assigned to this bin (3):
- TRITD5Av1G203640
- TRITD5Bv1G021480
- TRITD5Bv1G199360
